Pyruvate fermentation to lactate in Bergeriella denitrificans

Class: Fermentation. Proteins placed by automatic annotation (unreviewed entries).

Sub-pathway: (S)-lactate from pyruvate
Step 1 of 1: L-lactate dehydrogenase (EC 1.1.1.27). Genes: ldhA (NCTC10295_01816, A0A378UI58)
  (S)-lactate + NAD(+) = pyruvate + NADH + H(+) [RHEA:23444]
